4-amino-4-deoxy-alpha-L-arabinose undecaprenyl phosphate biosynthesis in Pseudomonas lini

Class: Glycolipid biosynthesis. Proteins placed by automatic annotation (unreviewed entries).

Sub-pathway: 4-amino-4-deoxy-alpha-L-arabinose undecaprenyl phosphate from UDP-4-deoxy-4-formamido-beta-L-arabinose and undecaprenyl phosphate
Step 1 of 2: undecaprenyl-phosphate 4-deoxy-4-formamido-L-arabinose transferase (EC 2.4.2.53). Genes: arnC (SAMN04490191_4125, A0A0J6HM06)
  UDP-4-deoxy-4-formamido-beta-L-arabinose + di-trans,octa-cis-undecaprenyl phosphate = 4-deoxy-4-formamido-alpha-L-arabinopyranosyl di-trans,octa-cis-undecaprenyl phosphate + UDP [RHEA:27722]
Step 2 of 2: 4-deoxy-4-formamido-L-arabinose-phosphoundecaprenol deformylase (EC 3.5.1.n3). Genes: arnD (SAMN04490191_4123, A0A1H1ZSC5)
  4-deoxy-4-formamido-alpha-L-arabinopyranosyl di-trans,octa-cis-undecaprenyl phosphate + H2O = 4-amino-4-deoxy-alpha-L-arabinopyranosyl di-trans,octa-cis-undecaprenyl phosphate + formate [RHEA:27734]
